One subsystem of Path2Models BMID000000141169, a genome-scale metabolic model of Geobacter sp. (strain M21): 1 reaction and 2 genes.
The model assigns no subsystems; reactions are grouped by the KEGG pathway of their KEGG reaction, so a group may be only a fragment of its pathway. Arrows are two-way because the pipeline did not curate directions.

1. R05506, EC 2.3.1.-, 2.3.1.16
   CoA + 3-oxo-3-phenylpropionyl-CoA <=> acetyl-CoA(4-) + benzoyl-CoA  (intracellular)
   Genes: GM21_2090 or MetaCyc_GHKM_2864_MONOMER
   KEGG R05506

Subsystem: Ethylbenzene degradation